# LGI4
Organism: Pan troglodytes

Receptors in cell-cell communication lists:
ADAM11: listed by ConnectomeDB2025; inferred from the human pair; PMID 18974846, 20220021
ADAM22: listed by ConnectomeDB2025; inferred from the human pair; PMID 18974846, 20220021
ADAM23: listed by ConnectomeDB2025; inferred from the human pair; PMID 18974846, 20220021